EIF5A hypusination in Camelus ferus

Class: Protein modification. Proteins placed by automatic annotation (unreviewed entries).

Member: deoxyhypusine monooxygenase (EC 1.14.99.29). Genes: DOHH (A0A8B8RV78)
  [eIF5A protein]-deoxyhypusine + AH2 + O2 = [eIF5A protein]-hypusine + A + H2O [RHEA:14101]
